Organism: Borrelia turcica IST7. Proteins placed by automatic annotation (unreviewed entries).

Sub-pathway: L-seryl-tRNA(Sec) from L-serine and tRNA(Sec)
Step 1 of 1: serine--tRNA ligase (EC 6.1.1.11). Genes: serS (DB313_01155, A0A386PME4)
  tRNA(Sec) + L-serine + ATP = L-seryl-tRNA(Sec) + AMP + diphosphate + H(+) [RHEA:42580]
  tRNA(Ser) + L-serine + ATP = L-seryl-tRNA(Ser) + AMP + diphosphate + H(+) [RHEA:12292]

Pathway: selenocysteinyl-tRNA(Sec) biosynthesis (aminoacyl-trna biosynthesis) in Borrelia turcica IST7.
